A KEGG organism pathway
Organism: Amycolatopsis sp. YIM 10 (Prokaryotes > Bacteria > Actinomycetota > Amycolatopsis)
Projected from a reference pathway through KEGG orthologs, so not all of it need apply to this organism.

## Reactions
  L-4-Hydroxyphenylglycine + L-Arginine + L-Serine => Nocardicin G. 5 ATP + 3 L-4-Hydroxyphenylglycine + L-Arginine + L-Serine + H2O <=> 5 AMP + 5 Diphosphate + Nocardicin G + L-4-Hydroxyphenylglycyl-L-arginine (R10880). Catalysed by MbtH protein: YIM_40210, YIM_18515, YIM_18520, YIM_17240, YIM_22885, YIM_32320, YIM_25775, YIM_25315.
  L-Aspartate => 4-Phospho-L-aspartate. ATP + L-Aspartate <=> ADP + 4-Phospho-L-aspartate (R00480, EC 2.7.2.4). Catalysed by aspartate kinase: ask (YIM_02055).
  Sulfate => Adenylyl sulfate. ATP + Sulfate <=> Diphosphate + Adenylyl sulfate (R00529, EC 2.7.7.4). Catalysed by bifunctional enzyme CysN/CysC: cysNC3 (YIM_40615), cysNC1 (YIM_29515); sulfate adenylyltransferase subunit 1: cysNC2 (YIM_38355); sulfate adenylyltransferase subunit 2: cysD4 (YIM_40610), cysD3 (YIM_38350), cysD1 (YIM_29510), cysD2 (YIM_36860).
  Pyruvate + L-Aspartate 4-semialdehyde => (2S,4S)-4-Hydroxy-2,3,4,5-tetrahydrodipicolinate. L-Aspartate 4-semialdehyde + Pyruvate <=> (2S,4S)-4-Hydroxy-2,3,4,5-tetrahydrodipicolinate + H2O (R10147, EC 4.3.3.7). Catalysed by 4-hydroxy-tetrahydrodipicolinate synthase: dapA1 (YIM_07080), dapA3 (YIM_26295), dapA2 (YIM_20290), YIM_29930, dapA4 (YIM_30700), dapA5 (YIM_33005), dapA6 (YIM_35825).
  (2S,4S)-4-Hydroxy-2,3,4,5-tetrahydrodipicolinate => 2,3,4,5-Tetrahydrodipicolinate. 2,3,4,5-Tetrahydrodipicolinate + NAD+ + H2O <=> (2S,4S)-4-Hydroxy-2,3,4,5-tetrahydrodipicolinate + NADH + H+ (R04198, EC 1.17.1.8). Catalysed by 4-hydroxy-tetrahydrodipicolinate reductase: dapB (YIM_35900).
  (2S,4S)-4-Hydroxy-2,3,4,5-tetrahydrodipicolinate => 2,3,4,5-Tetrahydrodipicolinate. 2,3,4,5-Tetrahydrodipicolinate + NADP+ + H2O <=> (2S,4S)-4-Hydroxy-2,3,4,5-tetrahydrodipicolinate + NADPH + H+ (R04199, EC 1.17.1.8). Catalysed by 4-hydroxy-tetrahydrodipicolinate reductase: dapB.
  (S)-4-Hydroxymandelate => 4-Hydroxyphenylglyoxylate. (S)-4-Hydroxymandelate + Oxygen <=> 4-Hydroxyphenylglyoxylate + Hydrogen peroxide (R06633, EC 1.1.3.46). Catalysed by 4-hydroxymandelate oxidase: YIM_21185.

## Other genes on the map
  asd (YIM_02060): Aspartate-semialdehyde dehydrogenase [K00133; EC 1.2.1.11]

This pathway is Monobactam biosynthesis - Amycolatopsis sp. YIM 10.
KEGG pathway amyy00261
Class: Metabolism > Biosynthesis of other secondary metabolites
